A KEGG organism pathway
Organism: Cellvibrio japonicus (Prokaryotes > Bacteria > other Gammaproteobacteria > Cellvibrio)
Derived from the reference map by orthology, which does not show that the pathway is active here.

Reaction sequence 1 (genes listed for only part of it)
1. D-Erythrose 4-phosphate <=> 4-Phospho-D-erythronate. Reaction R01825. No gene is listed for this step.
2. 4-Phospho-D-erythronate <=> 2-Oxo-3-hydroxy-4-phosphobutanoate. 4-Phospho-D-erythronate + NAD+ <=> 2-Oxo-3-hydroxy-4-phosphobutanoate + NADH + H+ (R04210, EC 1.1.1.290). Catalysed by erythronate-4-phosphate dehydrogenase: pdxB (CJA_2376).
3. 2-Oxo-3-hydroxy-4-phosphobutanoate <=> O-Phospho-4-hydroxy-L-threonine. O-Phospho-4-hydroxy-L-threonine + 2-Oxoglutarate <=> 2-Oxo-3-hydroxy-4-phosphobutanoate + L-Glutamate (R05085, EC 2.6.1.52). Catalysed by phosphoserine aminotransferase: CJA_1071.
4. O-Phospho-4-hydroxy-L-threonine => 2-Amino-3-oxo-4-phosphonooxybutyrate. O-Phospho-4-hydroxy-L-threonine + NAD+ <=> 2-Amino-3-oxo-4-phosphonooxybutyrate + NADH + H+ (R05681, EC 1.1.1.262). Catalysed by 4-hydroxythreonine-4-phosphate dehydrogenase: pdxA (CJA_0860).
5. 2-Amino-3-oxo-4-phosphonooxybutyrate => 3-Amino-2-oxopropyl phosphate. 2-Amino-3-oxo-4-phosphonooxybutyrate <=> 3-Amino-2-oxopropyl phosphate + CO2 (R07406, EC 1.1.1.262). Catalysed by 4-hydroxythreonine-4-phosphate dehydrogenase: pdxA.
6. 3-Amino-2-oxopropyl phosphate => Pyridoxine phosphate. 3-Amino-2-oxopropyl phosphate + 1-Deoxy-D-xylulose 5-phosphate <=> Pyridoxine phosphate + Orthophosphate + 2 H2O (R05838, EC 2.6.99.2). Catalysed by pyridoxine 5-phosphate synthase: pdxJ (CJA_1791).
7. Pyridoxine phosphate => Pyridoxal phosphate. Pyridoxine phosphate + Oxygen <=> Hydrogen peroxide + Pyridoxal phosphate (R00278, EC 1.4.3.5). Catalysed by pyridoxamine 5'-phosphate oxidase: pdxH (CJA_1341).

Further reactions
- O-Phospho-4-hydroxy-L-threonine => 4-Hydroxy-L-threonine. O-Phospho-4-hydroxy-L-threonine + H2O <=> 4-Hydroxy-L-threonine + Orthophosphate (R05086, EC 4.2.3.1). Catalysed by threonine synthase: thrC (CJA_1440).
- Pyridoxine <=> Pyridoxal. Pyridoxine + Oxygen <=> Pyridoxal + Hydrogen peroxide (R01711, EC 1.4.3.5). Catalysed by pyridoxamine 5'-phosphate oxidase: pdxH.
- Pyridoxamine phosphate => Pyridoxal phosphate. Pyridoxamine phosphate + H2O + Oxygen <=> Pyridoxal phosphate + Ammonia + Hydrogen peroxide (R00277, EC 1.4.3.5). Catalysed by pyridoxamine 5'-phosphate oxidase: pdxH.
- Pyridoxamine <=> Pyridoxal. Pyridoxamine + H2O + Oxygen <=> Pyridoxal + Ammonia + Hydrogen peroxide (R01710, EC 1.4.3.5). Catalysed by pyridoxamine 5'-phosphate oxidase: pdxH.

Compounds on the reference map, across all species
Pyridoxal phosphate; L-Glutamine; D-Ribose 5-phosphate; D-Glyceraldehyde 3-phosphate; Succinate semialdehyde; Pyridoxal; Glycolaldehyde; D-Erythrose 4-phosphate; Pyridoxine; Pyridoxamine; Pyridoxine phosphate; Pyridoxamine phosphate; 4-Pyridoxate; 4-Pyridoxolactone; 2-(Acetamidomethylene)succinate; 3-Hydroxy-2-methylpyridine-5-carboxylate; 4-Phospho-D-erythronate; 2-(Hydroxymethyl)-4-oxobutanoate; 3-Hydroxy-2-methylpyridine-4,5-dicarboxylate; 2-(Hydroxymethyl)-3-(acetamidomethylene)succinate; 3-Hydroxy-4-hydroxymethyl-2-methylpyridine-5-carboxylate; 2-Methyl-3-hydroxy-5-formylpyridine-4-carboxylate; Isopyridoxal; 5-Pyridoxolactone; 2-Oxo-3-hydroxy-4-phosphobutanoate; O-Phospho-4-hydroxy-L-threonine; 4-Hydroxy-L-threonine; 2-Amino-3-oxo-4-phosphonooxybutyrate; 3-Amino-2-oxopropyl phosphate

The pathway described above: Vitamin B6 metabolism - Cellvibrio japonicus
KEGG pathway cja00750
Class: Metabolism > Metabolism of cofactors and vitamins

Related pathways
- Glycolysis / Gluconeogenesis; Pentose phosphate pathway; Glyoxylate and dicarboxylate metabolism; Butanoate metabolism; Thiamine metabolism
